AGORA2 Intestinimonas butyriciproducens SRB 521 5 I: CoA synthesis
Organism: Intestinimonas butyriciproducens SRB 521 5 I
8 reactions and 7 genes.
Reactions are grouped by the subsystem they have in other AGORA2 strains.

1. acyl-carrier protein synthase (ACPS1), EC 2.7.8.7
   apoprotein + CoA => acyl carrier protein + H+ + adenosine 3,5-bismonophosphate(4-)  (cytoplasm)

2. 2 dehydropantoate 2 reductase (DPRr), EC 1.1.1.169
   2-Dehydropantoate + H+ + NADPH <=> NADP+ + (R)-Pantoate  (cytoplasm)
   Genes: Intestinimonas_butyriciproducens_SRB_521_5_I__.RAST.CDS.753 or Intestinimonas_butyriciproducens_SRB_521_5_I__.RAST.CDS.969

3. Pantothenate Kinase (PNTK), EC 2.7.1.33
   ATP + (R)-Pantothenate => D-4-Phosphopantothenate + ADP + H+  (cytoplasm)
   Genes: Intestinimonas_butyriciproducens_SRB_521_5_I__.RAST.CDS.2111 or Intestinimonas_butyriciproducens_SRB_521_5_I__.RAST.CDS.1354 or Intestinimonas_butyriciproducens_SRB_521_5_I__.RAST.CDS.1771

4. Phosphopantothenate-Cysteine Ligase (PPNCL3), EC 6.3.2.-, 6.3.2.5
   D-4-Phosphopantothenate + ATP + L-cysteine => N-((R)-4-Phosphopantothenoyl)-L-cysteine + AMP + H+ + Diphosphate  (cytoplasm)
   Genes: Intestinimonas_butyriciproducens_SRB_521_5_I__.RAST.CDS.2113

5. Phosphopantothenoylcysteine Decarboxylase (PPCDC), EC 4.1.1.36
   N-((R)-4-Phosphopantothenoyl)-L-cysteine + H+ => CO2 + Pantetheine 4-phosphate  (cytoplasm)
   Genes: Intestinimonas_butyriciproducens_SRB_521_5_I__.RAST.CDS.2113 and Intestinimonas_butyriciproducens_SRB_521_5_I__.RAST.CDS.2113

6. Phosphopantetheine Adenylyltransferase (Ec 2.7.7.3) (PTPAT)
   ATP + H+ + Pantetheine 4-phosphate => Dephospho-CoA + Diphosphate  (cytoplasm)
   Genes: Intestinimonas_butyriciproducens_SRB_521_5_I__.RAST.CDS.2301

7. Dephospho Coenzyme A Kinase (DPCOAK), EC 2.7.1.24
   ATP + Dephospho-CoA => ADP + CoA + H+  (cytoplasm)

8. (R)-4-Phosphopantothenate:L-Cysteine Ligase Ec:6.3.2.5 (r0671)
   D-4-Phosphopantothenate + CTP + L-cysteine => N-((R)-4-Phosphopantothenoyl)-L-cysteine + CMP + H+ + Diphosphate  (cytoplasm)
   Genes: Intestinimonas_butyriciproducens_SRB_521_5_I__.RAST.CDS.2113

Genes: Intestinimonas_butyriciproducens_SRB_521_5_I__.RAST.CDS.753, Intestinimonas_butyriciproducens_SRB_521_5_I__.RAST.CDS.969, Intestinimonas_butyriciproducens_SRB_521_5_I__.RAST.CDS.2111, Intestinimonas_butyriciproducens_SRB_521_5_I__.RAST.CDS.1354, Intestinimonas_butyriciproducens_SRB_521_5_I__.RAST.CDS.1771, Intestinimonas_butyriciproducens_SRB_521_5_I__.RAST.CDS.2113, Intestinimonas_butyriciproducens_SRB_521_5_I__.RAST.CDS.2301